Polypeptide chain elongation in Pseudomonas cavernae

Class: Protein biosynthesis. Proteins placed by automatic annotation (unreviewed entries).

Other members. Genes: efp (D3880_13130, A0A385Z372)
